MapMan bin: Protein homeostasis > ubiquitin-proteasome system > N-degron pathways > Pro/N-degron pathway > GID ubiquitination complex > deubiquitinase component (GID6/UBP14)
Species: Punica granatum
Database: MapMan bin assignment (PLAZA 5.0)
Identifier: 19.2.1.3.1.6
Parent bin: Protein homeostasis > ubiquitin-proteasome system > N-degron pathways > Pro/N-degron pathway > GID ubiquitination complex

Genes assigned to this bin (1):
- PGR083G1074
